Organism: Elaeis guineensis
Source: MapMan bin assignment (PLAZA 5.0)

Genes assigned to this bin (2):
- p5.00_sc00034_p0020
- p5.00_sc00034_p0019

MapMan bin: Carbohydrate metabolism > fermentation > acetic acid biosynthesis > alcohol dehydrogenase (ADH)
Identifier: 3.11.1.2
Parent bin: Carbohydrate metabolism > fermentation > acetic acid biosynthesis
